# Lipid metabolism > phytosterol biosynthesis > phytosterol glycosylation

Organism: Solanum lycopersicum
Source: MapMan bin assignment (PLAZA 5.0)

Lipid metabolism > phytosterol biosynthesis > phytosterol glycosylation > UDP-glucose:sterol glucosyltransferase (4):
LOC101245355, LOC101263151, LOC101266021, Solyc06g007980.4

Identifier: 5.5.3
Parent bin: Lipid metabolism > phytosterol biosynthesis
Child terms with annotated genes: Lipid metabolism > phytosterol biosynthesis > phytosterol glycosylation > UDP-glucose:sterol glucosyltransferase (4)
